# Coenzyme metabolism > FMN/FAD biosynthesis > pyrimidine phosphatase (PyrP)

Organism: Utricularia gibba
Source: MapMan bin assignment (PLAZA 5.0)

Genes assigned to this bin (1):
- unitig_37.g12246

Identifier: 7.10.6
Parent bin: Coenzyme metabolism > FMN/FAD biosynthesis
